Organism: Secale cereale
Source: MapMan bin assignment (PLAZA 5.0)

Genes assigned to this bin (1):
- GWHGASIY018626

MapMan bin: Coenzyme metabolism > iron-sulfur cluster assembly machinery > mitochondrial ISC system > transfer phase > assembly factor (INDL)
Identifier: 7.11.2.2.3
Parent bin: Coenzyme metabolism > iron-sulfur cluster assembly machinery > mitochondrial ISC system > transfer phase
